Glyoxylate and dicarboxylate metabolism - Utexia brackfieldae
KEGG pathway ubr00630
Organism: Utexia brackfieldae (Prokaryotes > Bacteria > other Gammaproteobacteria > Utexia)
Genes are placed on KEGG's reference pathway by orthology. The organism may not use every step.
Only part of this genome's gene assignments is listed here.
Class: Metabolism > Carbohydrate metabolism

Reactions:
Glyoxylate + L-Glutamate => 2-Oxoglutarate + Glycine. Glycine + 2-Oxoglutarate <=> Glyoxylate + L-Glutamate (R00372, EC 2.6.1.-). Catalysed by 2-aminoadipate transaminase: RHO15_10155.
Glyoxylate => Glycine. L-Alanine + Glyoxylate <=> Pyruvate + Glycine (R00369, EC 2.6.1.-). Catalysed by 2-aminoadipate transaminase: RHO15_10155.
Glycine => L-Serine. 5,10-Methylenetetrahydrofolate + Glycine + H2O <=> Tetrahydrofolate + L-Serine (R00945, EC 2.1.2.1). Catalysed by glycine hydroxymethyltransferase: glyA (RHO15_02975).
Hydroxypyruvate => D-Glycerate. D-Glycerate + NAD+ <=> Hydroxypyruvate + NADH + H+ (R01388, EC 1.1.1.81). Catalysed by glyoxylate/hydroxypyruvate/2-ketogluconate reductase: RHO15_00940.
Hydroxypyruvate => D-Glycerate. D-Glycerate + NADP+ <=> Hydroxypyruvate + NADPH + H+ (R01392, EC 1.1.1.79, 1.1.1.81). Catalysed by glyoxylate/hydroxypyruvate/2-ketogluconate reductase: RHO15_00940.
Glycine => Ammonia. Glycine + Tetrahydrofolate + NAD+ <=> 5,10-Methylenetetrahydrofolate + Ammonia + CO2 + NADH + H+ (R01221, EC 1.4.1.27). Catalysed by dihydrolipoyl dehydrogenase: lpdA (RHO15_08505).
Acetyl-CoA + Oxaloacetate <=> Citrate. Citrate + CoA <=> Acetyl-CoA + H2O + Oxaloacetate (R00351, EC 2.3.3.5). Catalysed by 2-methylcitrate synthase: RHO15_09160.
Formate <=> CO2. Formate + NAD+ <=> H+ + CO2 + NADH (R00519, EC 1.17.1.9). Catalysed by formate dehydrogenase major subunit: fdnG (RHO15_10575).
Glycolate <=> Glyoxylate. Glycolate + NADP+ <=> Glyoxylate + NADPH + H+ (R00465, EC 1.1.1.79). Catalysed by glyoxylate/hydroxypyruvate/2-ketogluconate reductase: RHO15_00940.
L-Glutamate => L-Glutamine. ATP + L-Glutamate + Ammonia <=> ADP + Orthophosphate + L-Glutamine (R00253, EC 6.3.1.2). Catalysed by glutamine synthetase: glnA (RHO15_02210).
D-Glycerate <=> 2-Hydroxy-3-oxopropanoate. D-Glycerate + NAD+ <=> 2-Hydroxy-3-oxopropanoate + NADH + H+ (R01745, EC 1.1.1.60). Catalysed by 2-hydroxy-3-oxopropionate reductase: garR (RHO15_05115).
D-Glycerate <=> 2-Hydroxy-3-oxopropanoate. D-Glycerate + NADP+ <=> 2-Hydroxy-3-oxopropanoate + NADPH + H+ (R01747, EC 1.1.1.60). Catalysed by 2-hydroxy-3-oxopropionate reductase: garR.
Ethylene glycol <=> Glycolaldehyde. Ethylene glycol + NAD+ <=> Glycolaldehyde + NADH + H+ (R01781, EC 1.1.1.77). Catalysed by lactaldehyde reductase: fucO (RHO15_01265).
